FMN biosynthesis in Spongiivirga citrea

Class: Cofactor biosynthesis. Proteins placed by automatic annotation (unreviewed entries).

Sub-pathway: FMN from riboflavin (ATP route)
Step 1 of 1: riboflavin kinase (EC 2.7.1.26); FAD synthase (EC 2.7.7.2). Genes: GWK10_12325 (A0A6M0CM15)
  riboflavin + ATP = FMN + ADP + H(+) [RHEA:14357]
  FMN + ATP + H(+) = FAD + diphosphate [RHEA:17237]
